# Solute transport > carrier-mediated transport

Organism: Olea europaea
Source: MapMan bin assignment (PLAZA 5.0)

Solute transport > carrier-mediated transport > DMT superfamily (164):
Oeu000625.2, Oeu000652.2, Oeu000727.1, Oeu001048.1, Oeu001496.2, Oeu001683.1, Oeu001687.1, Oeu001688.1, Oeu001755.1, Oeu002068.1, Oeu002173.1, Oeu002899.1, Oeu003540.1, Oeu003544.1, Oeu003553.1, Oeu003963.1, Oeu003996.1, Oeu004060.1, Oeu004472.1, Oeu005240.1, Oeu005455.1, Oeu006391.3, Oeu006915.1, Oeu007496.1, Oeu007602.1,
Oeu007718.2, Oeu007848.1, Oeu008771.1, Oeu009138.1, Oeu009387.1, Oeu009520.1, Oeu009894.1, Oeu010898.1, Oeu011378.1, Oeu012154.1, Oeu012219.1, Oeu012731.1, Oeu012732.2, Oeu014458.1, Oeu014459.1, Oeu014460.1, Oeu015539.2, Oeu015540.1, Oeu016418.1, Oeu016619.1, Oeu017293.2, Oeu017363.1, Oeu017531.1, Oeu017622.1, Oeu017866.1,
Oeu018051.1, Oeu018694.1, Oeu019052.1, Oeu020237.1, Oeu021288.1, Oeu021326.1, Oeu021402.1, Oeu021405.1, Oeu021805.1, Oeu022257.1, Oeu022992.2, Oeu023410.2, Oeu023434.1, Oeu024197.1, Oeu024335.1, Oeu024420.1, Oeu024514.1, Oeu025092.1, Oeu025276.1, Oeu025322.2, Oeu025909.4, Oeu025913.1, Oeu026143.1, Oeu026144.1, Oeu026146.1,
Oeu026149.1, Oeu028903.1, Oeu028905.1, Oeu029537.1, Oeu029538.1, Oeu029539.1, Oeu029541.1, Oeu029719.1, Oeu029808.1, Oeu030405.1, Oeu031149.1, Oeu031150.1, Oeu031154.1, Oeu031515.1, Oeu032566.1, Oeu032672.1, Oeu033019.1, Oeu033135.1, Oeu034067.3, Oeu034469.1, Oeu035484.1, Oeu035498.1, Oeu037408.1, Oeu037625.1, Oeu038174.2,
Oeu038476.1, Oeu038496.1, Oeu038922.1, Oeu038993.1, Oeu039484.2, Oeu040286.1, Oeu040341.1, Oeu040423.1, Oeu040836.1, Oeu040957.1, Oeu041008.1, Oeu041932.1, Oeu042680.1, Oeu042753.1, Oeu043284.1, Oeu044162.1, Oeu044236.1, Oeu044409.1, Oeu045419.1, Oeu045938.1, Oeu046036.1, Oeu046053.1, Oeu046231.1, Oeu046784.1, Oeu047738.1,
Oeu048143.1, Oeu048648.1, Oeu049044.1, Oeu049205.1, Oeu050153.1, Oeu050440.1, Oeu050915.3, Oeu051282.1, Oeu052224.1, Oeu052225.1, Oeu052424.1, Oeu053524.1, Oeu053549.4, Oeu053746.1, Oeu054254.1, Oeu054907.1, Oeu054909.1, Oeu054910.1, Oeu055825.1, Oeu055884.1, Oeu056811.1, Oeu056915.2, Oeu056940.1, Oeu058524.1, Oeu058682.1,
Oeu058858.1, Oeu059229.1, Oeu059749.1, Oeu060158.1, Oeu060195.1, Oeu060419.1, Oeu060607.1, Oeu061697.1, Oeu061704.1, Oeu061705.1, Oeu061706.1, Oeu062728.1, Oeu064615.1, Oeu064680.1

Solute transport > carrier-mediated transport > OPT family (21):
- Oeu002672.1
- Oeu010517.3
- Oeu010705.1
- Oeu010743.1
- Oeu010744.3
- Oeu013189.1
- Oeu013387.1
- Oeu023553.3
- Oeu023678.1
- Oeu025958.1
- Oeu032296.1
- Oeu034428.1
- Oeu035241.1
- Oeu035826.1
- Oeu037040.1
- Oeu041378.1
- Oeu056227.1
- Oeu057521.1
- Oeu058864.1
- Oeu061012.1
- Oeu062526.1

Solute transport > carrier-mediated transport > ZIP family (19):
Oeu000467.1, Oeu000468.1, Oeu002432.1, Oeu006559.1, Oeu012381.3, Oeu019712.2, Oeu027266.1, Oeu027271.2, Oeu033078.1, Oeu035739.1, Oeu047112.1, Oeu049006.1, Oeu049352.1, Oeu049383.1, Oeu050070.1, Oeu052046.2, Oeu057091.1, Oeu062661.1, Oeu062663.1

Solute transport > carrier-mediated transport > VIT family (15):
- Oeu000225.1
- Oeu006298.1
- Oeu018397.1
- Oeu025469.1
- Oeu014491.1
- Oeu000226.1
- Oeu009711.1
- Oeu009712.1
- Oeu000658.1
- Oeu061048.2
- Oeu043982.1
- Oeu000656.1
- Oeu000223.1
- Oeu040316.1
- Oeu051265.1

Solute transport > carrier-mediated transport > solute transporter (MTCC) (95):
- Oeu036563.1
- Oeu036069.1
- Oeu052834.1
- Oeu051261.1
- Oeu029310.2
- Oeu009156.1
- Oeu002073.1
- Oeu003427.1
- Oeu043309.2
- Oeu021061.1
- Oeu000453.1
- Oeu053327.1
- Oeu012851.3
- Oeu027277.1
- Oeu038726.1
- Oeu009946.1
- Oeu007472.1
- Oeu015668.1
- Oeu030554.1
- Oeu024067.1
- Oeu023756.1
- Oeu038838.2
- Oeu049291.1
- Oeu008334.2
- Oeu029695.1
- Oeu028511.1
- Oeu017286.1
- Oeu043177.1
- Oeu011474.1
- Oeu049290.1
- Oeu054512.1
- Oeu039003.2
- Oeu049099.1
- Oeu001392.2
- Oeu064671.1
- Oeu007846.2
- Oeu022803.1
- Oeu012852.1
- Oeu062172.2
- Oeu012927.1
- Oeu015769.1
- Oeu027732.1
- Oeu040803.2
- Oeu004760.3
- Oeu030319.1
- Oeu038103.2
- Oeu039793.1
- Oeu039941.1
- Oeu006452.1
- Oeu029363.1
- Oeu001839.1
- Oeu053587.1
- Oeu013473.1
- Oeu018631.1
- Oeu036325.1
- Oeu036329.1
- Oeu013154.2
- Oeu021062.1
- Oeu047082.1
- Oeu043732.1
- Oeu007471.1
- Oeu008335.1
- Oeu004934.1
- Oeu026017.1
- Oeu053817.2
- Oeu008692.1
- Oeu036886.3
- Oeu037753.1
- Oeu021832.1
- Oeu002028.1
- Oeu012926.1
- Oeu055873.2
- Oeu046534.2
- Oeu042789.2
- Oeu035594.1
- Oeu014480.1
- Oeu025861.1
- Oeu047073.1
- Oeu019025.1
- Oeu040001.1
- Oeu028725.1
- Oeu060103.1
- Oeu059661.2
- Oeu058118.1
- Oeu027199.1
- Oeu032325.1
- Oeu010998.1
- Oeu022693.2
- Oeu053589.1
- Oeu034091.1
- Oeu012256.1
- Oeu026453.1
- Oeu064502.1
- Oeu028152.1
- Oeu018430.1

Solute transport > carrier-mediated transport > maltose transporter (MEX) (2):
Oeu015013.2 Oeu030531.2

Solute transport > carrier-mediated transport > anion channel / anion:proton antiporter (CLC) (11):
Oeu000153.1, Oeu000520.1, Oeu002819.1, Oeu011962.2, Oeu034362.1, Oeu043614.1, Oeu052882.4, Oeu055953.3, Oeu058777.1, Oeu061792.2, Oeu061894.1

Solute transport > carrier-mediated transport > nucleoside transporter (ENT) (5):
Oeu024515.1 Oeu058047.1 Oeu058046.1 Oeu016134.1 Oeu021581.1

Solute transport > carrier-mediated transport > phosphate transporter (PHT2) (2):
- Oeu038630.2
- Oeu056711.1

Solute transport > carrier-mediated transport > glycerate:glycolate transporter (PLGG1) (1):
Oeu042231.1

Solute transport > carrier-mediated transport > potassium/sodium cation transporter (HKT) (3):
- Oeu028840.1
- Oeu028843.1
- Oeu011824.2

Solute transport > carrier-mediated transport > MFS superfamily (280):
Oeu000179.1, Oeu000183.1, Oeu000184.1, Oeu000557.1, Oeu000756.1, Oeu001446.1, Oeu001581.1, Oeu001593.1, Oeu001633.1, Oeu001899.1, Oeu002883.1, Oeu003119.2, Oeu003266.3, Oeu003932.1, Oeu003933.1, Oeu004271.1, Oeu004272.1, Oeu004489.1, Oeu004616.2, Oeu004723.1, Oeu004727.3, Oeu004731.1, Oeu004771.1, Oeu005038.1, Oeu005039.1,
Oeu005925.2, Oeu005928.1, Oeu005930.1, Oeu005936.1, Oeu005937.1, Oeu006471.2, Oeu006539.1, Oeu006677.1, Oeu007038.1, Oeu007588.1, Oeu008046.1, Oeu009656.1, Oeu010015.1, Oeu010145.1, Oeu010146.1, Oeu010262.1, Oeu010486.4, Oeu010608.1, Oeu010706.1, Oeu011183.1, Oeu011495.1, Oeu012207.1, Oeu012327.1, Oeu012328.1, Oeu012329.1,
Oeu012330.2, Oeu012333.1, Oeu012699.1, Oeu012878.1, Oeu012915.1, Oeu013218.1, Oeu013612.1, Oeu014211.1, Oeu014713.1, Oeu014759.1, Oeu014924.1, Oeu015020.1, Oeu015327.1, Oeu015522.1, Oeu016125.1, Oeu017360.1, Oeu017361.2, Oeu017762.1, Oeu017778.1, Oeu017779.1, Oeu017782.2, Oeu017791.1, Oeu017874.1, Oeu017984.1, Oeu018375.1,
Oeu019682.1, Oeu019742.1, Oeu019745.1, Oeu019748.1, Oeu019872.1, Oeu019901.1, Oeu019904.1, Oeu019988.1, Oeu020491.1, Oeu020511.2, Oeu021484.1, Oeu021549.1, Oeu021559.1, Oeu022241.1, Oeu022480.1, Oeu022634.1, Oeu022636.1, Oeu022991.1, Oeu023065.2, Oeu023141.1, Oeu023383.1, Oeu023546.1, Oeu023672.1, Oeu024463.1, Oeu024853.1,
Oeu025234.1, Oeu025681.1, Oeu026119.2, Oeu026549.1, Oeu026574.1, Oeu026683.2, Oeu026968.1, Oeu027207.1, Oeu027920.1, Oeu027943.1, Oeu027945.1, Oeu028009.1, Oeu028477.1, Oeu028540.1, Oeu028728.1, Oeu028784.1, Oeu028974.1, Oeu029337.1, Oeu029452.1, Oeu029570.1, Oeu029582.1, Oeu029583.1, Oeu029645.1, Oeu029652.1, Oeu029843.1,
Oeu029884.1, Oeu029920.1, Oeu030518.1, Oeu030520.1, Oeu030521.1, Oeu030753.1, Oeu030754.1, Oeu030761.1, Oeu030782.1, Oeu030790.2, Oeu032158.1, Oeu032474.1, Oeu032475.1, Oeu032693.1, Oeu033069.1, Oeu033072.1, Oeu033158.1, Oeu033162.1, Oeu033222.1, Oeu033230.1, Oeu033461.1, Oeu033902.1, Oeu033974.1, Oeu034515.1, Oeu035004.1,
Oeu035010.1, Oeu035044.1, Oeu035225.1, Oeu035856.1, Oeu035926.1, Oeu036195.1, Oeu036774.1, Oeu036966.3, Oeu037238.1, Oeu037393.1, Oeu037546.1, Oeu037548.1, Oeu037549.1, Oeu037928.1, Oeu037988.1, Oeu038105.1, Oeu038835.2, Oeu038919.1, Oeu039191.1, Oeu039533.1, Oeu039534.1, Oeu039549.1, Oeu040210.1, Oeu040219.1, Oeu040596.1,
Oeu040776.2, Oeu040793.1, Oeu040799.1, Oeu040903.1, Oeu040979.1, Oeu041158.1, Oeu041847.1, Oeu043268.1, Oeu043315.1, Oeu043607.1, Oeu043874.1, Oeu044064.2, Oeu044168.1, Oeu044237.1, Oeu044564.2, Oeu044930.1, Oeu044933.1, Oeu044934.1, Oeu044935.1, Oeu044937.1, Oeu044940.1, Oeu044944.1, Oeu044945.3, Oeu044947.1, Oeu044949.1,
Oeu044952.2, Oeu044954.1, Oeu044968.1, Oeu045236.1, Oeu045514.3, Oeu045523.2, Oeu045741.1, Oeu046643.3, Oeu047029.1, Oeu047031.1, Oeu047072.1, Oeu048161.1, Oeu048717.1, Oeu048726.2, Oeu048728.1, Oeu048729.1, Oeu049183.1, Oeu049275.1, Oeu049276.1, Oeu049937.1, Oeu050038.1, Oeu050822.1, Oeu051788.2, Oeu051949.2, Oeu052309.1,
Oeu052426.1, Oeu052427.1, Oeu052544.1, Oeu052934.2, Oeu052996.1, Oeu053389.1, Oeu053519.2, Oeu053675.1, Oeu053782.1, Oeu053889.1, Oeu054182.1, Oeu054390.2, Oeu054394.1, Oeu055172.1, Oeu055182.1, Oeu055209.1, Oeu055270.1, Oeu055339.1, Oeu055850.1, Oeu055928.1, Oeu056190.2, Oeu056288.1, Oeu057293.1, Oeu058081.4, Oeu058589.3,
Oeu058664.1, Oeu059053.1, Oeu059224.1, Oeu059879.1, Oeu059880.1, Oeu059923.1, Oeu059924.1, Oeu060163.2, Oeu060165.1, Oeu060251.1, Oeu060526.1, Oeu060600.1, Oeu060848.1, Oeu060965.1, Oeu061171.2, Oeu061779.1, Oeu062359.1, Oeu062360.1, Oeu062377.1, Oeu062493.1, Oeu062546.1, Oeu063286.1, Oeu063617.1, Oeu064634.1, Oeu064636.1,
Oeu064637.1, Oeu064638.1, Oeu064641.1, Oeu064758.1, Oeu064905.1

Solute transport > carrier-mediated transport > manganese/calcium cation transporter (BICAT) (4):
Oeu023528.2, Oeu040499.1, Oeu041891.1, Oeu053115.1

Solute transport > carrier-mediated transport > fatty acid transporter (FAX) (3):
Oeu007587.1, Oeu020120.2, Oeu023197.1

Solute transport > carrier-mediated transport > MPC pyruvate carrier complex (3):
Oeu007165.1 Oeu028370.1 Oeu051870.1

Solute transport > carrier-mediated transport > plastidial nitrite transporter (NITR2) (1):
Oeu048731.1

Solute transport > carrier-mediated transport > plastidial iron permease (PIC1) (2):
Oeu018597.1, Oeu010397.1

Solute transport > carrier-mediated transport > choline transporter (CHER/CTL1) (1):
Oeu005419.1

Solute transport > carrier-mediated transport > APC superfamily (173):
Oeu000236.2, Oeu000750.1, Oeu000807.1, Oeu001147.3, Oeu001305.1, Oeu001534.1, Oeu001674.1, Oeu001745.1, Oeu001747.1, Oeu002137.1, Oeu003379.1, Oeu004330.1, Oeu004533.2, Oeu004597.1, Oeu005673.1, Oeu005856.4, Oeu005857.1, Oeu006162.1, Oeu006274.1, Oeu006374.4, Oeu006375.1, Oeu008314.1, Oeu009098.1, Oeu009147.1, Oeu010655.2,
Oeu011023.1, Oeu011321.1, Oeu011607.1, Oeu011857.1, Oeu013274.1, Oeu013691.1, Oeu013799.1, Oeu014505.2, Oeu014663.1, Oeu015023.1, Oeu015082.1, Oeu015185.1, Oeu015186.1, Oeu015525.1, Oeu015546.1, Oeu016353.1, Oeu016396.1, Oeu016853.1, Oeu016883.1, Oeu018404.1, Oeu019226.1, Oeu019540.1, Oeu020037.1, Oeu020093.1, Oeu020110.1,
Oeu020522.2, Oeu020548.1, Oeu021880.1, Oeu021882.1, Oeu022014.1, Oeu022064.1, Oeu022065.2, Oeu022172.1, Oeu024622.1, Oeu024673.1, Oeu024674.1, Oeu025386.2, Oeu025433.1, Oeu025434.2, Oeu025629.1, Oeu025630.1, Oeu025761.2, Oeu025798.2, Oeu025946.1, Oeu026259.1, Oeu027482.2, Oeu028960.1, Oeu029461.1, Oeu029663.1, Oeu029772.1,
Oeu030199.1, Oeu030639.1, Oeu030704.1, Oeu031123.1, Oeu032499.2, Oeu032661.1, Oeu032841.1, Oeu033286.1, Oeu033603.1, Oeu033641.1, Oeu033989.1, Oeu034472.2, Oeu035696.1, Oeu035819.2, Oeu036028.1, Oeu036531.1, Oeu037112.1, Oeu037864.1, Oeu038580.1, Oeu038667.1, Oeu038984.1, Oeu039474.1, Oeu039486.1, Oeu039775.1, Oeu040403.1,
Oeu040618.1, Oeu041098.1, Oeu041457.2, Oeu041579.1, Oeu041726.1, Oeu041758.1, Oeu042042.1, Oeu042235.2, Oeu042322.2, Oeu042641.1, Oeu043138.1, Oeu043146.1, Oeu043147.1, Oeu043318.1, Oeu043631.1, Oeu044158.1, Oeu044159.1, Oeu044202.1, Oeu044312.3, Oeu044607.1, Oeu045076.2, Oeu045101.2, Oeu045102.5, Oeu045169.1, Oeu045198.1,
Oeu045732.1, Oeu046385.1, Oeu046635.3, Oeu046702.1, Oeu046703.1, Oeu046797.1, Oeu046798.1, Oeu047358.1, Oeu050304.1, Oeu050429.1, Oeu050891.1, Oeu050897.1, Oeu051871.1, Oeu051955.1, Oeu051958.1, Oeu051967.1, Oeu052302.1, Oeu054170.1, Oeu054434.1, Oeu055171.1, Oeu055821.2, Oeu057352.1, Oeu057392.2, Oeu057393.2, Oeu057764.1,
Oeu057918.1, Oeu057919.1, Oeu058473.1, Oeu058763.1, Oeu058890.1, Oeu059343.2, Oeu059455.1, Oeu059844.1, Oeu059845.1, Oeu060299.1, Oeu060300.1, Oeu060609.1, Oeu061371.1, Oeu062676.1, Oeu062677.1, Oeu062678.1, Oeu062679.1, Oeu062723.1, Oeu062908.1, Oeu063290.1, Oeu063606.1, Oeu064439.1, Oeu064440.1

Solute transport > carrier-mediated transport > MOP superfamily (72):
Oeu000355.1 Oeu000561.1 Oeu002730.1 Oeu004089.1 Oeu004119.1 Oeu004126.3 Oeu004135.1 Oeu004325.1 Oeu004595.1 Oeu004671.1 Oeu004813.1 Oeu005998.1 Oeu006412.1 Oeu006569.1 Oeu008642.1 Oeu009506.1 Oeu010620.1 Oeu012370.1 Oeu012600.1 Oeu014582.1 Oeu015665.1 Oeu016786.1 Oeu017871.1 Oeu018247.1 Oeu018765.1
Oeu018827.1 Oeu020255.4 Oeu020256.1 Oeu020257.1 Oeu020946.1 Oeu020974.3 Oeu021754.1 Oeu021967.1 Oeu022469.1 Oeu022545.1 Oeu028582.1 Oeu029880.4 Oeu030126.1 Oeu032371.2 Oeu032372.2 Oeu033107.2 Oeu033109.1 Oeu033893.1 Oeu034017.1 Oeu036218.1 Oeu038629.1 Oeu039785.1 Oeu041983.1 Oeu042546.1 Oeu045373.1
Oeu045375.1 Oeu045377.1 Oeu045541.1 Oeu048665.1 Oeu048771.1 Oeu050389.1 Oeu050390.1 Oeu050778.1 Oeu051077.1 Oeu053704.1 Oeu055127.2 Oeu055129.1 Oeu056714.1 Oeu057819.1 Oeu057992.1 Oeu060560.1 Oeu060731.1 Oeu060732.1 Oeu061632.1 Oeu061822.1 Oeu062878.3 Oeu064718.1

Solute transport > carrier-mediated transport > BART superfamily (39):
Oeu003385.2, Oeu005207.1, Oeu005211.1, Oeu005212.1, Oeu010038.1, Oeu010316.1, Oeu010317.1, Oeu012455.1, Oeu012543.1, Oeu012648.1, Oeu012649.1, Oeu015087.1, Oeu018253.4, Oeu022832.3, Oeu024980.1, Oeu025207.1, Oeu026579.1, Oeu026926.1, Oeu027182.2, Oeu031770.1, Oeu032541.1, Oeu033338.2, Oeu034302.1, Oeu035762.1, Oeu044336.1,
Oeu045863.1, Oeu046002.2, Oeu047426.1, Oeu048663.1, Oeu049584.1, Oeu049585.1, Oeu053876.1, Oeu057504.1, Oeu057828.1, Oeu061236.1, Oeu062054.1, Oeu062055.1, Oeu064607.2, Oeu064729.3

Solute transport > carrier-mediated transport > TOC superfamily (42):
- Oeu000887.1
- Oeu001058.1
- Oeu005706.1
- Oeu008500.1
- Oeu008507.1
- Oeu008508.1
- Oeu009201.1
- Oeu011263.1
- Oeu011336.1
- Oeu012184.1
- Oeu016360.1
- Oeu017269.1
- Oeu021646.3
- Oeu026326.1
- Oeu029637.2
- Oeu029839.1
- Oeu030470.1
- Oeu030659.1
- Oeu030673.1
- Oeu031572.1
- Oeu037108.1
- Oeu040558.1
- Oeu042435.1
- Oeu042744.1
- Oeu043331.1
- Oeu043332.1
- Oeu044479.1
- Oeu045998.1
- Oeu046000.1
- Oeu049935.1
- Oeu050682.2
- Oeu051230.1
- Oeu052291.1
- Oeu055022.1
- Oeu058900.1
- Oeu061119.1
- Oeu061124.1
- Oeu061403.1
- Oeu062916.1
- Oeu063254.1
- Oeu063256.1
- Oeu063945.1

Solute transport > carrier-mediated transport > IT superfamily (21):
- Oeu000259.1
- Oeu004118.1
- Oeu004125.1
- Oeu015665.1
- Oeu015879.1
- Oeu019239.1
- Oeu020668.3
- Oeu021069.1
- Oeu021070.1
- Oeu024117.2
- Oeu025866.1
- Oeu027409.1
- Oeu037243.1
- Oeu041862.2
- Oeu043296.1
- Oeu044290.1
- Oeu044396.1
- Oeu052872.1
- Oeu054544.1
- Oeu055241.1
- Oeu063321.1

Solute transport > carrier-mediated transport > CPA superfamily (32):
Oeu004525.1, Oeu008081.1, Oeu008836.1, Oeu011012.1, Oeu014210.1, Oeu014675.3, Oeu017011.1, Oeu018428.1, Oeu020645.1, Oeu021620.1, Oeu023582.1, Oeu025232.1, Oeu025986.1, Oeu026203.1, Oeu027585.1, Oeu028605.1, Oeu030165.3, Oeu030910.1, Oeu031375.1, Oeu032482.1, Oeu034543.3, Oeu036340.1, Oeu036345.1, Oeu043150.2, Oeu044797.1,
Oeu048490.1, Oeu049220.1, Oeu050014.1, Oeu060045.1, Oeu062880.2, Oeu063048.1, Oeu063049.1

Solute transport > carrier-mediated transport > CDF superfamily (44):
- Oeu060599.1
- Oeu061336.1
- Oeu052785.1
- Oeu033079.1
- Oeu048403.1
- Oeu019534.1
- Oeu024498.1
- Oeu025628.1
- Oeu000280.1
- Oeu022025.1
- Oeu063873.1
- Oeu048412.1
- Oeu032143.1
- Oeu046707.1
- Oeu058830.1
- Oeu064501.1
- Oeu019530.1
- Oeu060569.1
- Oeu043641.1
- Oeu046676.1
- Oeu037955.2
- Oeu002558.1
- Oeu051101.2
- Oeu026481.1
- Oeu053406.4
- Oeu033413.1
- Oeu045070.1
- Oeu062330.1
- Oeu057872.1
- Oeu027744.2
- Oeu026693.1
- Oeu061335.1
- Oeu001810.2
- Oeu035702.2
- Oeu019533.1
- Oeu023556.2
- Oeu060568.1
- Oeu005067.1
- Oeu002998.1
- Oeu040304.1
- Oeu020478.1
- Oeu023742.1
- Oeu048406.1
- Oeu048416.1

Identifier: 24.2
Parent bin: Solute transport
Child terms with annotated genes: Solute transport > carrier-mediated transport > DMT superfamily (164); Solute transport > carrier-mediated transport > OPT family (21); Solute transport > carrier-mediated transport > ZIP family (19); Solute transport > carrier-mediated transport > VIT family (15); Solute transport > carrier-mediated transport > solute transporter (MTCC) (95); Solute transport > carrier-mediated transport > maltose transporter (MEX) (2); Solute transport > carrier-mediated transport > anion channel / anion:proton antiporter (CLC) (11); Solute transport > carrier-mediated transport > nucleoside transporter (ENT) (5); Solute transport > carrier-mediated transport > phosphate transporter (PHT2) (2); Solute transport > carrier-mediated transport > glycerate:glycolate transporter (PLGG1) (1); Solute transport > carrier-mediated transport > potassium/sodium cation transporter (HKT) (3); Solute transport > carrier-mediated transport > MFS superfamily (280); Solute transport > carrier-mediated transport > manganese/calcium cation transporter (BICAT) (4); Solute transport > carrier-mediated transport > fatty acid transporter (FAX) (3); Solute transport > carrier-mediated transport > MPC pyruvate carrier complex (3); Solute transport > carrier-mediated transport > plastidial nitrite transporter (NITR2) (1); Solute transport > carrier-mediated transport > plastidial iron permease (PIC1) (2); Solute transport > carrier-mediated transport > choline transporter (CHER/CTL1) (1); Solute transport > carrier-mediated transport > APC superfamily (173); Solute transport > carrier-mediated transport > MOP superfamily (72); Solute transport > carrier-mediated transport > BART superfamily (39); Solute transport > carrier-mediated transport > TOC superfamily (42); Solute transport > carrier-mediated transport > IT superfamily (21); Solute transport > carrier-mediated transport > CPA superfamily (32); Solute transport > carrier-mediated transport > CDF superfamily (44)
